Xylan degradation in Clostridium saccharobutylicum DSM 13864

Class: Glycan degradation. Proteins placed by automatic annotation (unreviewed entries).

Other members. Genes: xynB (CLSA_c19890, U5MR46)
